Homologous recombination - Diaphorobacter ruginosibacter
KEGG pathway drg03440
Organism: Diaphorobacter ruginosibacter (Prokaryotes > Bacteria > Betaproteobacteria > Diaphorobacter)
Genes are placed on KEGG's reference pathway by orthology. The organism may not use every step.
Only part of this genome's gene assignments is listed here.
Class: Genetic Information Processing > Replication and repair

## Genes
  pnp (H9K76_05480): polyribonucleotide nucleotidyltransferase [K00962; EC 2.7.7.8]
  ruvC (H9K76_19630): crossover junction endodeoxyribonuclease RuvC [K01159; EC 3.1.21.10]
  dnaB (H9K76_17215): replicative DNA helicase [K02314; EC 5.6.2.3]
  H9K76_06740: DNA primase [K02316; EC 2.7.7.101]
  polA (H9K76_17710): DNA polymerase I [K02335; EC 2.7.7.7]
  dnaE (H9K76_10450): DNA polymerase III subunit alpha [K02337; EC 2.7.7.7]
  H9K76_20830: DNA polymerase III subunit beta [K02338; EC 2.7.7.7]
  H9K76_10625: DNA polymerase III subunit chi [K02339; EC 2.7.7.7]
  H9K76_22140: DNA polymerase III subunit delta [K02340; EC 2.7.7.7]
  H9K76_12390: DNA polymerase III subunit delta' [K02341; EC 2.7.7.7]
  dnaQ (H9K76_11520): DNA polymerase III subunit epsilon [K02342; EC 2.7.7.7]
  H9K76_20485: 3'-5' exonuclease [K02342; EC 2.7.7.7]
  dnaX (H9K76_08825): DNA polymerase III subunit gamma/tau [K02343; EC 2.7.7.7]
  priB (H9K76_17230): primosomal replication protein N [K02686]
  H9K76_21775: DNA topoisomerase III [K03169; EC 5.6.2.1]
  H9K76_03645: AAA family ATPase [K03546]
  sbcD (H9K76_03640): exonuclease subunit SbcD [K03547]
  ruvA (H9K76_02410): Holliday junction branch migration protein RuvA [K03550]
  ruvB (H9K76_02485): Holliday junction branch migration DNA helicase RuvB [K03551; EC 5.6.2.4]
  recA (H9K76_21695): recombinase RecA [K03553]
  recX (H9K76_21690): recombination regulator RecX [K03565]
  recO (H9K76_17435): DNA repair protein RecO [K03584]
  recN (H9K76_05145): DNA repair protein RecN [K03631]
  recG (H9K76_01805): ATP-dependent DNA helicase RecG [K03655; EC 5.6.2.4]
  H9K76_03955: UvrD-helicase domain-containing protein [K03657; EC 5.6.2.4]
  H9K76_20495: ATP-dependent helicase [K03657; EC 5.6.2.4]
  priA (H9K76_22620): primosomal protein N' [K04066; EC 5.6.2.4]
  recR (H9K76_08835): recombination protein RecR [K06187]
  recJ (H9K76_17805): single-stranded-DNA-specific exonuclease RecJ [K07462; EC 3.1.-.-]
  H9K76_08775: UvrD-helicase domain-containing protein [K16898; EC 5.6.2.4, 3.1.-.-]
  H9K76_08770: PD-(D/E)XK nuclease family protein [K16899; EC 5.6.2.4, 3.1.-.-]
